Organism: Clostridium combesii. Proteins placed by automatic annotation (unreviewed entries).

Sub-pathway: chorismate from D-erythrose 4-phosphate and phosphoenolpyruvate
Step 2 of 7: 3-dehydroquinate synthase (EC 4.2.3.4). Genes: aroB (CS538_12915, A0A2G7HFQ2)
  7-phospho-2-dehydro-3-deoxy-D-arabino-heptonate = 3-dehydroquinate + phosphate [RHEA:21968]
Step 3 of 7: 3-dehydroquinate dehydratase (EC 4.2.1.10). Genes: aroQ (CS538_03705, A0A2G7HKJ5)
  3-dehydroquinate = 3-dehydroshikimate + H2O [RHEA:21096]
Step 4 of 7: shikimate dehydrogenase (NADP(+)) (EC 1.1.1.25). Genes: aroE (CS538_15535, A0A2G7HCJ0)
  shikimate + NADP(+) = 3-dehydroshikimate + NADPH + H(+) [RHEA:17737]
Step 5 of 7: shikimate kinase (EC 2.7.1.71). Genes: aroK (CS538_03700, A0A2G7HKH5)
  shikimate + ATP = 3-phosphoshikimate + ADP + H(+) [RHEA:13121]
Step 6 of 7: 3-phosphoshikimate 1-carboxyvinyltransferase (EC 2.5.1.19). Genes: aroA (CS538_12900, A0A2G7HEM8)
  3-phosphoshikimate + phosphoenolpyruvate = 5-O-(1-carboxyvinyl)-3-phosphoshikimate + phosphate [RHEA:21256]
Step 7 of 7: chorismate synthase (EC 4.2.3.5). Genes: aroC (CS538_04910, A0A2G7HLE9)
  5-O-(1-carboxyvinyl)-3-phosphoshikimate = chorismate + phosphate [RHEA:21020]

Pathway: chorismate biosynthesis (metabolic intermediate biosynthesis) in Clostridium combesii.
